# Acarbose and validamycin biosynthesis - Bifidobacterium catenulatum subsp. kashiwanohense JCM 15439 = DSM 21854
KEGG pathway bks00525
Organism: Bifidobacterium catenulatum subsp. kashiwanohense JCM 15439 = DSM 21854 (Prokaryotes > Bacteria > Actinomycetota > Bifidobacterium)
Derived from the reference map by orthology, which does not show that the pathway is active here.
Class: Metabolism > Biosynthesis of other secondary metabolites

Reactions
  D-Glucose 1-phosphate => dTDP-glucose. dTTP + D-Glucose 1-phosphate <=> Diphosphate + dTDP-glucose (R02328, EC 2.7.7.24). Catalysed by glucose-1-phosphate thymidylyltransferase: BBKW_1606.
  dTDP-glucose => dTDP-4-oxo-6-deoxy-D-glucose. dTDP-glucose <=> dTDP-4-oxo-6-deoxy-D-glucose + H2O (R06513, EC 4.2.1.46). Catalysed by dTDP-glucose 4,6-dehydratase: BBKW_1608, BBKW_1737.
